Pathway: Glycosaminoglycan biosynthesis - chondroitin sulfate / dermatan sulfate - Trichogramma pretiosum
KEGG pathway tpre00532
Organism: Trichogramma pretiosum (Eukaryotes > Animals > Insects > Hymenoptera)
Projected from a reference pathway through KEGG orthologs, so not all of it need apply to this organism.
Class: Metabolism > Glycan biosynthesis and metabolism

## Glycosaminoglycan biosynthesis, linkage tetrasaccharide (module M00057, complete in this genome)
(1) [Protein]-L-serine => (Xyl)1 (Ser)1. UDP-D-xylose + [Protein]-L-serine <=> UDP + G00154 (R05925, EC 2.4.2.26). Catalysed by protein xylosyltransferase: oxt (106651451).
(2) (Xyl)1 (Ser)1 => (Gal)1 (Xyl)1 (Ser)1. UDP-D-galactose + G00154 <=> UDP + G00155 (R05926, EC 2.4.1.133). Catalysed by xylosylprotein 4-beta-galactosyltransferase: beta4GalT7 (106658409).
(3) (Gal)1 (Xyl)1 (Ser)1 => (Gal)2 (Xyl)1 (Ser)1. UDP-D-galactose + G00155 <=> UDP + G00156 (R05927, EC 2.4.1.134). Catalysed by galactosylxylosylprotein 3-beta-galactosyltransferase: beta3GalTII (106659421).
(4) (Gal)2 (Xyl)1 (Ser)1 => (Gal)2 (GlcA)1 (Xyl)1 (Ser)1. UDP-D-glucuronate + G00156 <=> UDP + G00157 (R05928, EC 2.4.1.135). Catalysed by galactosylgalactosylxylosylprotein 3-beta-glucuronosyltransferase 3: GlcAT-I (106654103).

## Glycosaminoglycan biosynthesis, chondroitin sulfate backbone (module M00058, complete in this genome)
(1) (Gal)2 (GlcA)1 (Xyl)1 (Ser)1 => (Gal)2 (GalNAc)1 (GlcA)1 (Xyl)1 (Ser)1. UDP-N-acetyl-D-galactosamine + G00157 <=> UDP + G00158 (R05929, EC 2.4.1.174). Catalysed by chondroitin sulfate N-acetylgalactosaminyltransferase 1/2: 106650500.
(2) (Gal)2 (GalNAc)1 (GlcA)1 (Xyl)1 (Ser)1 => (Gal)2 (GalNAc)1 (GlcA)2 (Xyl)1 (Ser)1. UDP-D-glucuronate + G00158 <=> UDP + G00159 (R05931, EC 2.4.1.226). Catalysed by chondroitin polymerizing factor: Chpf (106651041); chondroitin sulfate synthase: Chsy (106660445).
(3) (Gal)2 (GalNAc)1 (GlcA)2 (Xyl)1 (Ser)1 => (Gal)2 (GalNAc)2 (GlcA)2 (Xyl)1 (Ser)1. UDP-N-acetyl-D-galactosamine + G00159 <=> UDP + G00160 (R05932, EC 2.4.1.175). Catalysed by chondroitin polymerizing factor: Chpf; chondroitin sulfate synthase: Chsy.

## Other genes on the map
  106657238: carbohydrate sulfotransferase 11-like [K01017; EC 2.8.2.5]

## Modules complete in this genome
  Glycosaminoglycan biosynthesis, linkage tetrasaccharide (M00057)
  Glycosaminoglycan biosynthesis, chondroitin sulfate backbone (M00058)
